Cell wall organisation > cutin and suberin > cutin polyester biosynthesis
Miscanthus sinensis, MapMan bin assignment (PLAZA 5.0)

Identifier: 21.9.5
Parent bin: Cell wall organisation > cutin and suberin
Child terms with annotated genes: Cell wall organisation > cutin and suberin > cutin polyester biosynthesis > lysophospholipase (BDG) (7); Cell wall organisation > cutin and suberin > cutin polyester biosynthesis > cutin synthase (CD) (9); Cell wall organisation > cutin and suberin > cutin polyester biosynthesis > cutin synthase (DCR) (1)

Cell wall organisation > cutin and suberin > cutin polyester biosynthesis > lysophospholipase (BDG) (7):
- Misin09G071100
- Misin01G299400
- Misin19G000200
- Misin11G081200
- Misin04G399300
- Misin18G017100
- Misin02G287000

Cell wall organisation > cutin and suberin > cutin polyester biosynthesis > cutin synthase (CD) (9):
Misin01G211200, Misin02G206900, Misin07G277700, Misin07G407700, Misin08G327300, Misin11G136200, Misin12G142600, Misin13G141900, MisinT505100

Cell wall organisation > cutin and suberin > cutin polyester biosynthesis > cutin synthase (DCR) (1):
Misin07G271100
